# Teichoic acid biosynthesis - Alloalcanivorax dieselolei
KEGG pathway adi00552
Organism: Alloalcanivorax dieselolei (Prokaryotes > Bacteria > other Gammaproteobacteria > Alloalcanivorax)
Genes are placed on KEGG's reference pathway by orthology. The organism may not use every step.
Class: Metabolism > Glycan biosynthesis and metabolism

[Reactions]
- di-trans,poly-cis-Undecaprenyl diphosphate => di-trans,poly-cis-Undecaprenyl phosphate. di-trans,poly-cis-Undecaprenyl diphosphate + H2O <=> di-trans,poly-cis-Undecaprenyl phosphate + Orthophosphate (R05627, EC 3.6.1.27). Catalysed by undecaprenyl-diphosphatase: bacA (B5T_01909); undecaprenyl-diphosphatase: B5T_03820.
- UDP-N-acetyl-alpha-D-glucosamine => UDP-2-acetamido-4-dehydro-2,6-dideoxyglucose. UDP-N-acetyl-alpha-D-glucosamine <=> UDP-2-acetamido-4-dehydro-2,6-dideoxyglucose + H2O (R10266, EC 4.2.1.135). Catalysed by UDP-N-acetylglucosamine 4,6-dehydratase: wbpM (B5T_01743).
